# Cutibacterium acnes FDAARGOS_503

Carbohydrate-active enzymes of this genome, by CAZy family (locus or protein name [GenBank protein]).
Taxonomy ID: 1747
Lineage: cellular organisms; Bacteria; Bacillati; Actinomycetota; Actinomycetes; Propionibacteriales; Propionibacteriaceae; Cutibacterium
Glycoside Hydrolases (GH) in 39 proteins; GlycosylTransferases (GT) in 22 proteins; Polysaccharide Lyases (PL) in 1 proteins; Carbohydrate Esterases (CE) in 5 proteins; Carbohydrate-Binding Modules (CBM) in 4 proteins

GH1 (1): EGY06_01610 [AYZ24673.1]
GH2 (3): EGY06_02200 [AYZ24776.1]; EGY06_07865 [AYZ25738.1]; EGY06_11250 [AYZ26305.1]
GH3 (2): EGY06_08835 [AYZ26707.1]; EGY06_11575 [AYZ26359.1]
GH4 (1): EGY06_07390 [AYZ25658.1]
GH5 (2): EGY06_12405 [AYZ26494.1]; EGY06_09165 [AYZ25953.1]
GH13 (5): EGY06_01770 (TreS) [AYZ24703.1]; EGY06_08705 (fragment) [AYZ25875.1]; EGY06_04495 [AYZ26612.1]; EGY06_02910 [AYZ24899.1]; EGY06_01765 [AYZ24702.1]
GH18 (2): EGY06_12360 [AYZ26486.1]; EGY06_02425 [AYZ24818.1]
GH20 (2): EGY06_07365 [AYZ25653.1]; EGY06_12400 [AYZ26493.1]
GH25 (1): EGY06_11465 [AYZ26344.1]
GH29 (1): EGY06_04405 [AYZ25149.1]
GH33 (3): EGY06_11845 [AYZ26396.1]; EGY06_03995 [AYZ25079.1]; EGY06_04000 [AYZ25080.1]
GH35 (1): EGY06_10610 (fragment) [AYZ26196.1]
GH38 (2): EGY06_12410 [AYZ26495.1]; EGY06_07385 [AYZ25657.1]
GH65 (1): EGY06_01795 [AYZ24708.1]
GH77 (1): EGY06_11340 (MalQ) [AYZ26320.1]
GH95 (1): EGY06_07245 [AYZ25633.1]
GH112 (1): EGY06_07275 (GnpA) [AYZ25638.1]
GH123 (1): EGY06_09885 (fragment) [AYZ26727.1]
GH125 (1): EGY06_07370 [AYZ25654.1]
GH136 (1): EGY06_09900 [AYZ26067.1]
GH154 (2): EGY06_05690 (fragment) [AYZ25368.1]; EGY06_05675 (fragment) [AYZ26635.1]
GH184 (1): EGY06_04290 [AYZ26607.1]
GT2 (3): EGY06_01205 [AYZ24603.1]; EGY06_11290 [AYZ26311.1]; EGY06_11265 [AYZ26306.1]
GT4 (8): EGY06_06920 [AYZ25576.1]; EGY06_07010 [AYZ25593.1]; EGY06_04240 (GlgA) [AYZ25120.1]; EGY06_04055 [AYZ25091.1]; EGY06_10585 [AYZ26192.1]; EGY06_06910 [AYZ25574.1]; EGY06_10740 [AYZ26218.1]; EGY06_06865 [AYZ25567.1]
GT20 (1): EGY06_02595 [AYZ24848.1]
GT28 (1): EGY06_03605 (MurG) [AYZ25015.1]
GT35 (1): EGY06_07290 (GlgP) [AYZ25641.1]
GT39 (1): EGY06_04880 [AYZ25230.1]
GT51 (2): EGY06_07030 [AYZ25596.1]; EGY06_08910 [AYZ25908.1]
GT87 (1): EGY06_04015 [AYZ25083.1]
GT119 (2): EGY06_03610 (FtsW) [AYZ25016.1]; EGY06_06705 [AYZ25539.1]
GTnc (2): EGY06_07020 [AYZ25595.1]; EGY06_07005 [AYZ25592.1]
PL8 (1): EGY06_05700 [AYZ25370.1]
CE4 (3): EGY06_05750 [AYZ25378.1]; EGY06_08925 [AYZ25911.1]; EGY06_08945 [AYZ25914.1]
CE7 (1): EGY06_06290 [AYZ25475.1]
CE9 (1): EGY06_05105 [AYZ25268.1]
CBM32+GH101 (1): EGY06_11800 [AYZ26756.1]
CBM48+GH13 (2): EGY06_01780 [AYZ24705.1]; EGY06_01760 (GlgX) [AYZ24701.1]
CBM50+CBM50 (1): EGY06_07480 [AYZ25672.1]